# Lipid metabolism > glycerolipid biosynthesis > phosphatidate > plastidial phosphatidate biosynthesis > dihydroxyacetone phosphate reductase (SFD1)

Organism: Oryza sativa Kitaake
Source: MapMan bin assignment (PLAZA 5.0)

Genes assigned to this bin (1):
- OsKitaake07g080600

Identifier: 5.2.1.1.1
Parent bin: Lipid metabolism > glycerolipid biosynthesis > phosphatidate > plastidial phosphatidate biosynthesis
